Solute transport > primary active transport > VHP PPase family > proton-translocating pyrophosphatase (VHP2)
Oryza alta, MapMan bin assignment (PLAZA 5.0)

Identifier: 24.1.4.2
Parent bin: Solute transport > primary active transport > VHP PPase family

Genes assigned to this bin (2):
- GWHGAZTO018891
- GWHGAZTO070502
